A KEGG organism pathway
Organism: Leptolyngbya boryana (Prokaryotes > Bacteria > Cyanobacteriota > Leptolyngbya)
Derived from the reference map by orthology, which does not show that the pathway is active here.

Reactions:
  Trinitrotoluene => 4-Hydroxylamino-2,6-dinitrotoluene. Trinitrotoluene + 2 NADPH + 2 H+ <=> 4-Hydroxylamino-2,6-dinitrotoluene + 2 NADP+ + H2O (R08014, EC 1.-.-.-). Catalysed by N-ethylmaleimide reductase: LBWT_4330.
  Trinitrotoluene => 4-Hydroxylamino-2,6-dinitrotoluene. Trinitrotoluene + 2 NADH + 2 H+ <=> 4-Hydroxylamino-2,6-dinitrotoluene + 2 NAD+ + H2O (R08017, EC 1.-.-.-). Catalysed by N-ethylmaleimide reductase: LBWT_4330.
  Trinitrotoluene => 2-Hydroxylamino-4,6-dinitrotoluene. Trinitrotoluene + 2 NADH + 2 H+ <=> 2-Hydroxylamino-4,6-dinitrotoluene + 2 NAD+ + H2O (R08042, EC 1.-.-.-). Catalysed by N-ethylmaleimide reductase: LBWT_4330.

Name of this pathway: Nitrotoluene degradation - Leptolyngbya boryana
KEGG pathway lbo00633
Class: Metabolism > Xenobiotics biodegradation and metabolism
